Phosphatidylinositol phosphate biosynthesis in Rhinoptilus africanus

Class: Phospholipid metabolism. Proteins placed by automatic annotation (unreviewed entries).

Member: phosphatidylinositol-4,5-bisphosphate 3-kinase (EC 2.7.1.153). Genes: Pik3ca_1 (RHIAFR_R01104, A0A7L1J707)
  a 1,2-diacyl-sn-glycero-3-phospho-(1D-myo-inositol-4,5-bisphosphate) + ATP = a 1,2-diacyl-sn-glycero-3-phospho-(1D-myo-inositol-3,4,5-trisphosphate) + ADP + H(+) [RHEA:21292]
Member: phosphatidylinositol-4,5-bisphosphate 3-kinase (EC 2.7.1.153); non-specific serine/threonine protein kinase (EC 2.7.11.1); phosphatidylinositol 3-kinase (EC 2.7.1.137); phosphatidylinositol-4-phosphate 3-kinase (EC 2.7.1.154). Genes: Pik3cg (RHIAFR_R03527, A0A7L1IU05)
  a 1,2-diacyl-sn-glycero-3-phospho-(1D-myo-inositol-4,5-bisphosphate) + ATP = a 1,2-diacyl-sn-glycero-3-phospho-(1D-myo-inositol-3,4,5-trisphosphate) + ADP + H(+) [RHEA:21292]
  L-seryl-[protein] + ATP = O-phospho-L-seryl-[protein] + ADP + H(+) [RHEA:17989]
  a 1,2-diacyl-sn-glycero-3-phospho-(1D-myo-inositol) + ATP = a 1,2-diacyl-sn-glycero-3-phospho-(1D-myo-inositol-3-phosphate) + ADP + H(+) [RHEA:12709]
  a 1,2-diacyl-sn-glycero-3-phospho-(1D-myo-inositol 4-phosphate) + ATP = a 1,2-diacyl-sn-glycero-3-phospho-(1D-myo-inositol-3,4-bisphosphate) + ADP + H(+) [RHEA:18373]
Member: phosphatidylinositol-4,5-bisphosphate 3-kinase (EC 2.7.1.153); phosphatidylinositol 3-kinase (EC 2.7.1.137). Genes: Pik3cd (RHIAFR_R04541, A0A7L1INY8)
  a 1,2-diacyl-sn-glycero-3-phospho-(1D-myo-inositol-4,5-bisphosphate) + ATP = a 1,2-diacyl-sn-glycero-3-phospho-(1D-myo-inositol-3,4,5-trisphosphate) + ADP + H(+) [RHEA:21292]
  1-octadecanoyl-2-(5Z,8Z,11Z,14Z)-eicosatetraenoyl-sn-glycero-3-phospho-1D-myo-inositol 4,5-bisphosphate + ATP = 1-octadecanoyl-2-(5Z,8Z,11Z,14Z-eicosatetraenoyl)-sn-glycero-3-phospho-(1D-myo-inositol 3,4,5-triphosphate) + ADP + H(+) [RHEA:43396]
  a 1,2-diacyl-sn-glycero-3-phospho-(1D-myo-inositol) + ATP = a 1,2-diacyl-sn-glycero-3-phospho-(1D-myo-inositol-3-phosphate) + ADP + H(+) [RHEA:12709]
